MapMan bin: Protein biosynthesis > ribosome biogenesis > rRNA biosynthesis > post-transcriptional rRNA modification > methylation > C/D small nucleolar ribonucleoprotein (snoRNP) rRNA methylation complex > snoRNP scaffold component Nop56
Species: Zostera marina
Database: MapMan bin assignment (PLAZA 5.0)
Identifier: 17.1.1.2.1.5.2
Parent bin: Protein biosynthesis > ribosome biogenesis > rRNA biosynthesis > post-transcriptional rRNA modification > methylation > C/D small nucleolar ribonucleoprotein (snoRNP) rRNA methylation complex

Genes assigned to this bin (2):
- Zosma01g13970
- Zosma01g13980
